Pathway: Starch and sucrose metabolism - Mycoplasma struthionis
KEGG pathway mstr00500
Organism: Mycoplasma struthionis (Prokaryotes > Bacteria > Mycoplasmatota > Mycoplasma)
The steps and any description are KEGG's general ones. This genome's genes are matched to them by orthology.
Only part of this genome's gene assignments is listed here.
Class: Metabolism > Carbohydrate metabolism

[Reactions]
D-Glucose 6-phosphate <=> D-Fructose 6-phosphate (R00771, EC 5.3.1.9). Catalysed by glucose-6-phosphate isomerase: EGN60_01575.
